# Pentose and glucuronate interconversions - Sphaerospermopsis kisseleviana
KEGG pathway skv00040
Organism: Sphaerospermopsis kisseleviana (Prokaryotes > Bacteria > Cyanobacteriota > Sphaerospermopsis)
Derived from the reference map by orthology, which does not show that the pathway is active here.
Only part of this genome's gene assignments is listed here.
Class: Metabolism > Carbohydrate metabolism

[Reactions]
  UDP-glucose <=> UDP-glucuronate. UDP-glucose + H2O + 2 NAD+ <=> UDP-glucuronate + 2 NADH + 2 H+ (R00286, EC 1.1.1.22). Catalysed by UDPglucose 6-dehydrogenase: NIES73_24800.
  D-Glucose 1-phosphate => UDP-glucose. UTP + D-Glucose 1-phosphate <=> Diphosphate + UDP-glucose (R00289, EC 2.7.7.9). Catalysed by UTP--glucose-1-phosphate uridylyltransferase: NIES73_49720; UTP---glucose-1-phosphate uridylyltransferase: NIES73_04870.
  D-Ribulose 5-phosphate <=> D-Xylulose 5-phosphate (R01529, EC 5.1.3.1). Catalysed by ribulose-phosphate 3-epimerase: NIES73_00840.
  D-Ribulose <=> D-Ribulose 5-phosphate. ATP + D-Ribulose <=> ADP + D-Ribulose 5-phosphate (R01526, EC 2.7.1.47). Catalysed by D-ribulokinase: NIES73_41940.
